One subsystem of KBase model GCF_000403645.1, a genome-scale metabolic model of Salinarchaeum sp. Harcht-Bsk1: 10 reactions and 7 genes.
The model file names no subsystems; reactions are grouped by the subsystem or pathway that their identifiers have in BiGG, VMH, KEGG or MetaCyc, so a group may be only a fragment of its pathway.

- 2 NADPH + 2 H+ + HMG-CoA => 2 NADP + CoA + Mevalonic acid in the cytosol. (R)-Mevalonate:NADP+ oxidoreductase (CoA acylating) (EC 1.1.1.34), no gene assigned.
- ATP + Mevalonic acid <=> ADP + H+ + 5-phosphomevalonate in the cytosol. ATP:(R)-mevalonate 5-phosphotransferase (EC 2.7.1.36), encoded by mvk.
- ATP + H+ + 5-phosphomevalonate => ADP + 5-diphosphomevalonate in the cytosol. ATP:(R)-5-phosphomevalonate phosphotransferase (EC 2.7.4.2), no gene assigned.
- ATP + 5-diphosphomevalonate => ADP + Phosphate + CO2 + Isopentenyldiphosphate in the cytosol. ATP:(R)-5-diphosphomevalonate carboxy-lyase (adding ATP; isopentenyl-diphosphate-forming) (EC 4.1.1.33), encoded by mvaD.
- Isopentenyldiphosphate + Farnesyldiphosphate => PPi + H+ + Geranylgeranyl diphosphate in the cytosol. trans,trans-Farnesyl-diphosphate:isopentenyl-diphosphate farnesyltranstransferase (EC 2.5.1.29), encoded by L593_RS01875 and L593_RS03245 and idsA3.
- Isopentenyldiphosphate <=> DMAPP in the cytosol. Isopentenyl-diphosphate delta3-delta2-isomerase (EC 5.3.3.2), encoded by L593_RS04545.
- Isopentenyldiphosphate + DMAPP => PPi + H+ + Geranyldiphosphate in the cytosol. Dimethylallyl-diphosphate:isopentenyl-diphosphate (EC 2.5.1.1), encoded by L593_RS01875 and L593_RS03245 and idsA3.
- Isopentenyldiphosphate + Geranyldiphosphate => PPi + H+ + Farnesyldiphosphate in the cytosol. Geranyl-diphosphate:isopentenyl-diphosphate geranyltrans-transferase (EC 2.5.1.10), encoded by L593_RS01875 and L593_RS03245 and idsA3.
- 8 Isopentenyldiphosphate + Farnesyldiphosphate <=> 8 PPi + 8 H+ + Bactoprenyl diphosphate in the cytosol. Undecaprenyl diphosphate synthase (EC 2.5.1.31), encoded by L593_RS09950.
- 3 Isopentenyldiphosphate + Farnesyldiphosphate => 3 PPi + 3 H+ + all-trans-Hexaprenyl diphosphate in the cytosol. (2E,6E)-farnesyl-diphosphate:isopentenyl-diphosphate farnesyltranstransferase (adding 3 isopentenyl units) (EC 2.5.1.83), no gene assigned.

Subsystem: Terpenoid backbone biosynthesis